# RNA processing > RNA 3'-end processing > snRNA maturation > DSP snRNA processing complex

Organism: Davidia involucrata
Source: MapMan bin assignment (PLAZA 5.0)

RNA processing > RNA 3'-end processing > snRNA maturation > DSP snRNA processing complex > component DSP1 (3):
Dinv04263, Dinv06304, Dinv16432

RNA processing > RNA 3'-end processing > snRNA maturation > DSP snRNA processing complex > component DSP2 (1):
- Dinv05065

RNA processing > RNA 3'-end processing > snRNA maturation > DSP snRNA processing complex > component DSP3/SIEL (2):
- Dinv12170
- Dinv12171

RNA processing > RNA 3'-end processing > snRNA maturation > DSP snRNA processing complex > component DSP4 (2):
Dinv00935, Dinv09252

RNA processing > RNA 3'-end processing > snRNA maturation > DSP snRNA processing complex > nuclease component CPSF73-I (1):
Dinv01850

Identifier: 16.3.2.1
Parent bin: RNA processing > RNA 3'-end processing > snRNA maturation
Child terms with annotated genes: RNA processing > RNA 3'-end processing > snRNA maturation > DSP snRNA processing complex > component DSP1 (3); RNA processing > RNA 3'-end processing > snRNA maturation > DSP snRNA processing complex > component DSP2 (1); RNA processing > RNA 3'-end processing > snRNA maturation > DSP snRNA processing complex > component DSP3/SIEL (2); RNA processing > RNA 3'-end processing > snRNA maturation > DSP snRNA processing complex > component DSP4 (2); RNA processing > RNA 3'-end processing > snRNA maturation > DSP snRNA processing complex > nuclease component CPSF73-I (1)
